Phytohormone action > brassinosteroid > perception and signal transduction > protein phosphatase (BSU/BSL)
Cucumis sativus, MapMan bin assignment (MapMan store resource 536)

Identifier: 11.3.2.2
Parent bin: Phytohormone action > brassinosteroid > perception and signal transduction

Genes assigned to this bin (3):
- csav3_1g043930
- csav3_6g037020
- csav3_6g038590
